Pathway: Cysteine and methionine metabolism - Candidatus Pantoea soli
KEGG pathway pdis00270
Organism: Candidatus Pantoea soli (Prokaryotes > Bacteria > Enterobacteria > Pantoea)
Derived from the reference map by orthology, which does not show that the pathway is active here.
Class: Metabolism > Amino acid metabolism

[Methionine biosynthesis, aspartate => homoserine => methionine (module M00017, complete in this genome)]
1) L-Aspartate => 4-Phospho-L-aspartate. ATP + L-Aspartate <=> ADP + 4-Phospho-L-aspartate (R00480, EC 2.7.2.4). Catalysed by aspartate kinase: lysC (D8B20_01145); bifunctional aspartokinase / homoserine dehydrogenase 1: D8B20_03025; bifunctional aspartokinase / homoserine dehydrogenase 2: D8B20_16765.
2) 4-Phospho-L-aspartate => L-Aspartate 4-semialdehyde. L-Aspartate 4-semialdehyde + Orthophosphate + NADP+ <=> 4-Phospho-L-aspartate + NADPH + H+ (R02291, EC 1.2.1.11). Catalysed by aspartate-semialdehyde dehydrogenase: asd (D8B20_01175).
3) L-Aspartate 4-semialdehyde <=> L-Homoserine. L-Homoserine + NAD+ <=> L-Aspartate 4-semialdehyde + NADH + H+ (R01773, EC 1.1.1.3). Catalysed by bifunctional aspartokinase / homoserine dehydrogenase 1: D8B20_03025; bifunctional aspartokinase / homoserine dehydrogenase 2: D8B20_16765. Alternatively: L-Homoserine + NADP+ <=> L-Aspartate 4-semialdehyde + NADPH + H+ (R01775, EC 1.1.1.3). Catalysed by bifunctional aspartokinase / homoserine dehydrogenase 1: D8B20_03025; bifunctional aspartokinase / homoserine dehydrogenase 2: D8B20_16765.
4) L-Homoserine <=> O-Succinyl-L-homoserine. Succinyl-CoA + L-Homoserine <=> CoA + O-Succinyl-L-homoserine (R01777, EC 2.3.1.46). Catalysed by homoserine O-succinyltransferase/O-acetyltransferase: D8B20_01090.
5) O-Succinyl-L-homoserine => L-Cystathionine. O-Succinyl-L-homoserine + L-Cysteine <=> L-Cystathionine + Succinate (R03260, EC 2.5.1.48). Catalysed by cystathionine gamma-synthase: D8B20_16770.
6) From the product of step 3: L-Homoserine => O-Phospho-L-homoserine. ATP + L-Homoserine <=> ADP + O-Phospho-L-homoserine (R01771, EC 2.7.1.39). Catalysed by homoserine kinase: D8B20_03030.
7) O-Phospho-L-homoserine => L-Cystathionine. Reaction R13363. No gene is listed for this step.
8) L-Cystathionine => L-Homocysteine. L-Cystathionine + H2O <=> L-Homocysteine + Ammonia + Pyruvate (R01286, EC 4.4.1.13). Catalysed by cysteine-S-conjugate beta-lyase: D8B20_14635, D8B20_19960; cysteine-S-conjugate beta-lyase: D8B20_09890.
9) L-Homocysteine => L-Methionine. 5-Methyltetrahydrofolate + L-Homocysteine <=> Tetrahydrofolate + L-Methionine (R00946, EC 2.1.1.13). Catalysed by 5-methyltetrahydrofolate--homocysteine methyltransferase: D8B20_01115. Alternatively: 5-Methyltetrahydropteroyltri-L-glutamate + L-Homocysteine <=> Tetrahydropteroyltri-L-glutamate + L-Methionine (R04405, EC 2.1.1.14). Catalysed by 5-methyltetrahydropteroyltriglutamate--homocysteine methyltransferase: D8B20_08485.

[Cysteine biosynthesis, methionine => cysteine (module M00609, partly present)]
1) L-Methionine => S-Adenosyl-L-methionine. Orthophosphate + Diphosphate + S-Adenosyl-L-methionine <=> ATP + L-Methionine + H2O (R00177, EC 2.5.1.6). Catalysed by S-adenosylmethionine synthetase: metK (D8B20_14175).
2) S-Adenosyl-L-methionine => S-Adenosyl-L-homocysteine. Reaction R10404. No gene is listed for this step.
3) S-Adenosyl-L-homocysteine => S-Ribosyl-L-homocysteine. S-Adenosyl-L-homocysteine + H2O <=> S-Ribosyl-L-homocysteine + Adenine (R00194, EC 3.2.2.9). Catalysed by adenosylhomocysteine nucleosidase: mtnN (D8B20_03600).
4) S-Ribosyl-L-homocysteine => L-Homocysteine. S-Ribosyl-L-homocysteine <=> (S)-4,5-Dihydroxypentane-2,3-dione + L-Homocysteine (R01291, EC 4.4.1.21). Catalysed by S-ribosylhomocysteine lyase: D8B20_13305.
5) L-Homocysteine => L-Cystathionine. Reaction R10305. No gene is listed for this step.
6) L-Cystathionine <=> L-Cysteine. Reaction R01001. No gene is listed for this step.

[Further reactions]
5'-Methylthioadenosine => 5-Methylthio-D-ribose. 5'-Methylthioadenosine + H2O <=> Adenine + 5-Methylthio-D-ribose (R01401, EC 3.2.2.9). Catalysed by adenosylhomocysteine nucleosidase: mtnN.
5-Methylthio-D-ribose => S-Methyl-5-thio-D-ribose 1-phosphate. ATP + 5-Methylthio-D-ribose <=> ADP + S-Methyl-5-thio-D-ribose 1-phosphate (R04143, EC 2.7.1.100). Catalysed by 5-methylthioribose kinase: D8B20_03970.
5'-Methylthioadenosine => S-Methyl-5-thio-D-ribose 1-phosphate. 5'-Methylthioadenosine + Orthophosphate <=> Adenine + S-Methyl-5-thio-D-ribose 1-phosphate (R01402, EC 2.4.2.28). Catalysed by purine-nucleoside/S-methyl-5'-thioadenosine phosphorylase / adenosine deaminase: D8B20_14915.
4-Methylthio-2-oxobutanoic acid => L-Methionine. 4-Methylthio-2-oxobutanoic acid + L-Glutamate <=> L-Methionine + 2-Oxoglutarate (R07396, EC 2.6.1.57). Catalysed by aromatic-amino-acid transaminase: D8B20_01470.
S-Adenosyl-L-methionine => S-Adenosyl-L-homocysteine. S-Adenosyl-L-methionine + DNA cytosine <=> S-Adenosyl-L-homocysteine + 5-Methylcytosine in DNA (R04858, EC 2.1.1.37). Catalysed by DNA (cytosine-5)-methyltransferase 1: D8B20_10220, dcm (D8B20_10570), D8B20_20420.
L-Serine <=> O-Acetyl-L-serine. L-Serine + Acetyl-CoA <=> O-Acetyl-L-serine + CoA (R00586, EC 2.3.1.30). Catalysed by serine O-acetyltransferase: D8B20_16895.
L-Methionine => Methanethiol. L-Methionine + H2O <=> Methanethiol + Ammonia + 2-Oxobutanoate (R00654, EC 4.4.1.11). Catalysed by methionine-gamma-lyase: D8B20_03480.
S-Adenosyl-L-methionine => N-Acyl-L-homoserine lactone + 5'-Methylthioadenosine. Acyl-[acyl-carrier protein] + S-Adenosyl-L-methionine <=> Acyl-carrier protein + 5'-Methylthioadenosine + N-Acyl-L-homoserine lactone (R08940, EC 2.3.1.184). Catalysed by acyl homoserine lactone synthase: D8B20_06625.
L-Homocysteine => L-Methionine. S-Methyl-L-methionine + L-Homocysteine <=> 2 L-Methionine (R11063, EC 2.1.1.10). Catalysed by homocysteine S-methyltransferase: D8B20_13095.
L-Homoserine => O-Acetyl-L-homoserine. Acetyl-CoA + L-Homoserine <=> CoA + O-Acetyl-L-homoserine (R01776, EC 2.3.1.31). Catalysed by homoserine O-succinyltransferase/O-acetyltransferase: D8B20_01090.
O-Acetyl-L-homoserine => L-Homocysteine. O-Acetyl-L-homoserine + Thiosulfate + Thioredoxin + H+ <=> L-Homocysteine + Sulfite + Thioredoxin disulfide + Acetate (R02026). Catalysed by cystathionine gamma-synthase: D8B20_16770.
O-Acetyl-L-homoserine => L-Cystathionine. O-Acetyl-L-homoserine + L-Cysteine <=> L-Cystathionine + Acetate (R03217, EC 2.5.1.48). Catalysed by cystathionine gamma-synthase: D8B20_16770.
O-Succinyl-L-homoserine => 2-Oxobutanoate. O-Succinyl-L-homoserine + H2O <=> 2-Oxobutanoate + Succinate + Ammonia (R00999, EC 2.5.1.48). Catalysed by cystathionine gamma-synthase: D8B20_16770.
2-Oxobutanoate <=> (S)-2-Aminobutanoate. (S)-2-Aminobutanoate + 2-Oxoglutarate <=> 2-Oxobutanoate + L-Glutamate (R10991, EC 2.6.1.42). Catalysed by branched-chain amino acid aminotransferase: D8B20_16610.
(S)-2-Aminobutanoate => gamma-L-Glutamyl-L-2-aminobutyrate. ATP + L-Glutamate + (S)-2-Aminobutanoate <=> ADP + Orthophosphate + gamma-L-Glutamyl-L-2-aminobutyrate (R10993, EC 6.3.2.2). Catalysed by glutamate---cysteine ligase: D8B20_13310.
O-Succinyl-L-homoserine => L-Homocysteine. O-Succinyl-L-homoserine + Hydrogen sulfide <=> L-Homocysteine + Succinate (R01288, EC 2.5.1.48). Catalysed by cystathionine gamma-synthase: D8B20_16770.
L-Cysteine <=> Pyruvate. L-Cysteine + H2O <=> Hydrogen sulfide + Pyruvate + Ammonia (R00782, EC 4.4.1.13, 4.4.1.28). Catalysed by cysteine-S-conjugate beta-lyase: D8B20_14635, D8B20_19960; cysteine-S-conjugate beta-lyase: D8B20_09890; L-cysteine desulfidase: D8B20_04625.
3-Sulfino-L-alanine => 3-Sulfinylpyruvate. 3-Sulfino-L-alanine + 2-Oxoglutarate <=> 3-Sulfinylpyruvate + L-Glutamate (R02619, EC 2.6.1.1). Catalysed by aspartate aminotransferase: D8B20_06335.
Mercaptopyruvate => Pyruvate. Mercaptopyruvate + Thioredoxin <=> Hydrogen sulfide + Pyruvate + Thioredoxin disulfide (R03105, EC 2.8.1.2). Catalysed by thiosulfate/3-mercaptopyruvate sulfurtransferase: D8B20_12745.
L-Cysteine <=> Mercaptopyruvate. L-Cysteine + 2-Oxoglutarate <=> Mercaptopyruvate + Glutamate (R00896, EC 2.6.1.1). Catalysed by aspartate aminotransferase: D8B20_06335.
L-Cysteate <=> 3-Sulfopyruvate. L-Cysteate + 2-Oxoglutarate <=> 3-Sulfopyruvate + L-Glutamate (R02433, EC 2.6.1.1). Catalysed by aspartate aminotransferase: D8B20_06335.
D-Cysteine => Pyruvate. D-Cysteine + H2O <=> Hydrogen sulfide + Ammonia + Pyruvate (R01874, EC 4.4.1.15). Catalysed by D-cysteine desulfhydrase: D8B20_10295.
L-Cystine => Thiocysteine. L-Cystine + H2O <=> Pyruvate + Ammonia + Thiocysteine (R02408, EC 4.4.1.13). Catalysed by cysteine-S-conjugate beta-lyase: D8B20_14635, D8B20_19960; cysteine-S-conjugate beta-lyase: D8B20_09890.
L-Serine => Dehydroalanine. L-Serine <=> Dehydroalanine + H2O (R00590, EC 4.3.1.17). Catalysed by L-serine dehydratase: D8B20_09570.
O-Phospho-L-serine <=> 3-Phosphonooxypyruvate. O-Phospho-L-serine + 2-Oxoglutarate <=> 3-Phosphonooxypyruvate + L-Glutamate (R04173, EC 2.6.1.52). Catalysed by phosphoserine aminotransferase: serC (D8B20_06235).
3-Phosphonooxypyruvate <=> 3-Phospho-D-glycerate. 3-Phospho-D-glycerate + NAD+ <=> 3-Phosphonooxypyruvate + NADH + H+ (R01513, EC 1.1.1.95). Catalysed by D-3-phosphoglycerate dehydrogenase / 2-oxoglutarate reductase: D8B20_14060, D8B20_17705.
O-Acetyl-L-serine => S-Sulfo-L-cysteine. O-Acetyl-L-serine + Thiosulfate <=> S-Sulfo-L-cysteine + Acetate (R03132, EC 2.5.1.144). Catalysed by S-sulfo-L-cysteine synthase (O-acetyl-L-serine-dependent): cysM (D8B20_12310).
L-Methionine S-oxide => L-Methionine. L-Methionine + Thioredoxin disulfide + H2O <=> L-Methionine S-oxide + Thioredoxin (R02025, EC 1.8.4.14). Catalysed by L-methionine (R)-S-oxide reductase: D8B20_09660.
(2R)-3-Sulfolactate <=> 3-Sulfopyruvate. (2R)-3-Sulfolactate + NAD+ <=> 3-Sulfopyruvate + NADH + H+ (R07136, EC 1.1.1.37). Catalysed by malate dehydrogenase: D8B20_15425.

[Other genes on the map]
cysK (D8B20_12275): cysteine synthase

[Modules complete in this genome]
Cysteine biosynthesis, serine => cysteine (M00021)
Methionine biosynthesis, aspartate => homoserine => methionine (M00017)
